Organism: Citrullus lanatus subsp. vulgaris cv. Charleston Gray
Source: WatermelonCyc enzyme list, placed on PMN pathways by enzyme name (computationally predicted pathway/genome database)

Reactions in order:
1. (R)-4'-phosphopantothenate + L-cysteine + CTP => (R)-4'-phosphopantothenoyl-L-cysteine + diphosphate + CMP + H+ (EC 6.3.2.5)
   enzyme: phosphopantothenoylcysteine synthetase, encoded by CLCG08G002640, CLCG08G010840
2. H+ + (R)-4'-phosphopantothenoyl-L-cysteine => 4'-phosphopantetheine + CO2 (EC 4.1.1.36)
   enzyme: 4'-phosphopantothenoylcysteine decarboxylase, encoded by CLCG06G017690, CLCG03G003440
3. H+ + 4'-phosphopantetheine + ATP => 3'-dephospho-CoA + diphosphate (EC 2.7.7.3)
   enzyme: pantetheine-phosphate adenylyltransferase, encoded by CLCG05G006010
4. 3'-dephospho-CoA + ATP => coenzyme A + ADP + H+ (EC 2.7.1.24)
   enzyme: dephospho-CoA kinase, encoded by CLCG10G010610, CLCG10G010790, CLCG10G010800

Genes (8): CLCG08G002640, CLCG08G010840, CLCG06G017690, CLCG03G003440, CLCG05G006010, CLCG10G010610, CLCG10G010790, CLCG10G010800

Pathway name: coenzyme A biosynthesis I (prokaryotic)

Identifier: COA-PWY
Synonyms: CoA biosynthesis
Pathway class: Coenzyme A Biosynthesis
Linked pathways: (R)-4'-phosphopantothenate -> phosphopantothenate biosynthesis I; 3'-dephospho-CoA -> citrate lyase activation
Evidence in the reference record: experimental

Summary (from the reference record of this pathway):
General background: Coenzyme A (CoA) is a cofactor of ubiquitous occurrence in plants, bacteria and animals needed in a large number of enzymatic reactions central to intermediary metabolism, including the oxidation of fatty acids, carbohydrates, and amino acids. Coenzyme A is the common acyl carrier in prokaryotic and eukaryotic cells required for a multitude of reactions for both biosynthetic and degradative pathways amongst others forming derivatives that are key intermediates in energy metabolism [PMID 16415216]. The biosynthesis of CoA is of equal importance with regard to its recognition as a target for antibacterial drug discovery and to the association of human neurodegenerative disorder with mutations in pantothenate kinase [PMID 15893380]. About the pathway: The biosynthesis of CoA is carried out from pantothenate in five enzymatic steps. All of the enzymes involved have been recently identified in Arabidopsis thaliana and the metabolic sequence confirmed in vitro by combining the recombinant enzymes [PMID 12860978]. Pantothenate kinase, the enzyme catalyzing the first step, phosphorylates 4'-phosphopantothenate to 4'-phosphopantothenate followed by the addition of cysteine resulting in the formation of (R)-4'-phospho-N-pantothenoylcysteine (PPC). PPC is decarboxylated in the next reaction to 4'-phosphopantetheine and then in two successive reactions converted to CoA by the enzymatic action of 4'-phosphopantetheine adenylyltransferase and dephospho-CoA kinase [PMID 12860978] [PMID 12614618]. The reactions in the biosynthetic route towards CoA parallel the reaction sequence obtained in bacteria but differ regarding the functionality of the involved enzymes. In plants every step is catalyzed by single monofunctional enzymes, whereas in bacteria and mammals bifunctional enzymes are employed [PMID 16415216].
